MapMan bin: Protein homeostasis > proteolysis > serine-type peptidase activities > S10-class serine carboxypeptidase (SCPL)
Species: Spirodela polyrhiza
Database: MapMan bin assignment (MapMan store resource 545)
Identifier: 19.4.2.2
Parent bin: Protein homeostasis > proteolysis > serine-type peptidase activities

Genes assigned to this bin (10):
- spipo12g0047000
- spipo16g0031200
- spipo1g0027900
- spipo1g0045400
- spipo22g0000800
- spipo22g0036600
- spipo23g0034300
- spipo3g0035100
- spipo4g0061900
- spipo4g0091100
